A KEGG organism pathway
Organism: Actinomadura welshii (Prokaryotes > Bacteria > Actinomycetota > Actinomadura)
Genes are placed on KEGG's reference pathway by orthology. The organism may not use every step.

[Reactions]
- 5-Aminopentanoate <=> 5-Oxopentanoate. 5-Aminopentanoate + 2-Oxoglutarate <=> 5-Oxopentanoate + L-Glutamate (R02274, EC 2.6.1.48). Catalysed by 4-aminobutyrate aminotransferase / (S)-3-amino-2-methylpropionate transaminase / 5-aminovalerate transaminase: gabT (ACN3XK_16955).
- 5-Oxopentanoate <=> Glutarate. 5-Oxopentanoate + NAD+ + H2O <=> Glutarate + NADH + H+ (R02401, EC 1.2.1.20). Catalysed by succinate-semialdehyde dehydrogenase / glutarate-semialdehyde dehydrogenase: ACN3XK_29075, ACN3XK_56505, ACN3XK_57085, ACN3XK_73210.
- (S)-2-Hydroxyglutarate => 2-Oxoglutarate. (S)-2-Hydroxyglutarate + Quinone <=> 2-Oxoglutarate + Hydroquinone (R12217, EC 1.1.5.13). Catalysed by (S)-2-hydroxyglutarate dehydrogenase: lhgO (ACN3XK_05885), lhgO (ACN3XK_06135).
- Glutaryl-CoA => Crotonoyl-CoA. Glutaryl-CoA + Electron-transferring flavoprotein <=> Crotonoyl-CoA + Reduced electron-transferring flavoprotein + CO2 (R02488, EC 1.3.8.6). Catalysed by glutaryl-CoA dehydrogenase: ACN3XK_05440, ACN3XK_05690, ACN3XK_28290, ACN3XK_28530.
- Crotonoyl-CoA => (S)-3-Hydroxybutanoyl-CoA. (S)-3-Hydroxybutanoyl-CoA <=> Crotonoyl-CoA + H2O (R03026, EC 4.2.1.17). Catalysed by enoyl-CoA hydratase: ACN3XK_21150, ACN3XK_23315, ACN3XK_45220, ACN3XK_46190, ACN3XK_48295, ACN3XK_48885.
- Acetoacetyl-CoA => Acetyl-CoA. 2 Acetyl-CoA <=> CoA + Acetoacetyl-CoA (R00238, EC 2.3.1.9). Catalysed by acetyl-CoA C-acetyltransferase: ACN3XK_02380, ACN3XK_10790, ACN3XK_11175, ACN3XK_11765, ACN3XK_12820, ACN3XK_51335, ACN3XK_52250, ACN3XK_68180, ACN3XK_69165, ACN3XK_70910, ACN3XK_71160.
- L-Lysine <=> D-Lysine (R00460, EC 5.1.1.10). Catalysed by amino-acid racemase: ACN3XK_32580, ACN3XK_33765.
- Enzyme N6-(dihydrolipoyl)lysine => Enzyme N6-(lipoyl)lysine. Enzyme N6-(dihydrolipoyl)lysine + NAD+ <=> Enzyme N6-(lipoyl)lysine + NADH + H+ (R07618, EC 1.8.1.4). Catalysed by dihydrolipoyl dehydrogenase: lpdA (ACN3XK_39485), lpdA (ACN3XK_41245), lpdA (ACN3XK_50035), lpdA (ACN3XK_50740).
- L-Lysine <=> (3S)-3,6-Diaminohexanoate (R00461, EC 5.4.3.2). Catalysed by lysine 2,3-aminomutase: ACN3XK_31700, ACN3XK_32845.
- (3S)-3,6-Diaminohexanoate <=> (3S,5S)-3,5-Diaminohexanoate (R03275, EC 5.4.3.3). Catalysed by beta-lysine 5,6-aminomutase alpha subunit: ACN3XK_31670, ACN3XK_32810; beta-lysine 5,6-aminomutase beta subunit: ACN3XK_31665, ACN3XK_32805.
- (3S,5S)-3,5-Diaminohexanoate <=> (S)-5-Amino-3-oxohexanoic acid. (3S,5S)-3,5-Diaminohexanoate + H2O + NAD+ <=> (S)-5-Amino-3-oxohexanoic acid + Ammonia + NADH + H+ (R03349, EC 1.4.1.11). Catalysed by L-erythro-3,5-diaminohexanoate dehydrogenase: ACN3XK_31695, ACN3XK_32840.
- (S)-5-Amino-3-oxohexanoic acid => Acetoacetate + L-3-Aminobutyryl-CoA. (S)-5-Amino-3-oxohexanoic acid + Acetyl-CoA <=> L-3-Aminobutyryl-CoA + Acetoacetate (R10564, EC 2.3.1.247). Catalysed by 3-keto-5-aminohexanoate cleavage enzyme: ACN3XK_08410, ACN3XK_08865.
- L-3-Aminobutyryl-CoA => Crotonoyl-CoA. L-3-Aminobutyryl-CoA <=> Crotonoyl-CoA + Ammonia (R03030, EC 4.3.1.14). Catalysed by 3-aminobutyryl-CoA ammonia-lyase: ACN3XK_31660, ACN3XK_32800.
- D-Lysine <=> (2R,5S)-2,5-Diaminohexanoate (R02852, EC 5.4.3.3). Catalysed by beta-lysine 5,6-aminomutase alpha subunit: ACN3XK_31670, ACN3XK_32810; beta-lysine 5,6-aminomutase beta subunit: ACN3XK_31665, ACN3XK_32805.
- 4-Trimethylammoniobutanal => 4-Trimethylammoniobutanoate. 4-Trimethylammoniobutanal + NAD+ + H2O <=> 4-Trimethylammoniobutanoate + NADH + H+ (R03283, EC 1.2.1.3). Catalysed by aldehyde dehydrogenase (NAD+): ACN3XK_06310, ACN3XK_20860, ACN3XK_23010, ACN3XK_39050, ACN3XK_40820, ACN3XK_44790, ACN3XK_45680, ACN3XK_53855, ACN3XK_55240, ACN3XK_61900, ACN3XK_62360, ACN3XK_69610.

This pathway is Lysine degradation - Actinomadura welshii.
KEGG pathway aws00310
Class: Metabolism > Amino acid metabolism
